A KEGG organism pathway
Organism: Mycoplasmopsis felis (Prokaryotes > Bacteria > Mycoplasmatota > Mycoplasmopsis)
Derived from the reference map by orthology, which does not show that the pathway is active here.

[Reactions]
- Enzyme N6-(dihydrolipoyl)lysine <=> Enzyme N6-(lipoyl)lysine. Enzyme N6-(dihydrolipoyl)lysine + NAD+ <=> Enzyme N6-(lipoyl)lysine + NADH + H+ (R07618, EC 1.8.1.4). Catalysed by dihydrolipoyl dehydrogenase: pdhD (JPM2_1020).
- Acetyl phosphate <=> Acetate. ATP + Acetate <=> ADP + Acetyl phosphate (R00315, EC 2.7.2.1). Catalysed by acetate kinase: ackA (JPM2_1790).
- Phosphoenolpyruvate => Pyruvate. ATP + Pyruvate <=> ADP + Phosphoenolpyruvate (R00200, EC 2.7.1.40). Catalysed by pyruvate kinase: JPM2_0450.
- (R)-Lactate <=> Pyruvate. (R)-Lactate + NAD+ <=> Pyruvate + NADH + H+ (R00704, EC 1.1.1.28). Catalysed by D-lactate dehydrogenase: JPM2_1680.
- Phosphoenolpyruvate => Pyruvate. Nucleoside triphosphate + Pyruvate <=> NDP + Phosphoenolpyruvate (R02320, EC 2.7.1.40). Catalysed by pyruvate kinase: JPM2_0450.

This pathway is Pyruvate metabolism - Mycoplasmopsis felis.
KEGG pathway mfel00620
Class: Metabolism > Carbohydrate metabolism
